# Type II diabetes mellitus - Callithrix jacchus (white-tufted-ear marmoset)
KEGG pathway cjc04930
Organism: Callithrix jacchus (white-tufted-ear marmoset) (Eukaryotes > Animals > Mammals > Primates)
Derived from the reference map by orthology, which does not show that the pathway is active here.
Class: Human Diseases > Endocrine and metabolic disease

Interactions and regulation (reference wiring, genes placed by orthology)
- Key: -> activation, -| inhibition, => induced expression, =| repressed expression, --- binding, -+- dissociation, ..> indirect effect, -/- lost interaction, ... state change.
- ADIPOQ ..> SLC2A4
- INS -> INSR
- INSR -> IRS1; IRS1/IRS2/IRS4
- INSR ..> MAPK1/MAPK3
- IRS1/IRS2/IRS4 -> PIK3CB group (PIK3CB, PIK3CD, PIK3CA, PIK3R1, PIK3R2, PIK3R3)
- PIK3CB group ..> SLC2A4; MTOR; PRKCZ
- PRKCZ -| IRS1/IRS2/IRS4 (phosphorylation)
- MTOR -| IRS1/IRS2/IRS4 (phosphorylation)
- IRS1 -> PIK3CB group
- MAPK1/MAPK3 ..> IRS1/IRS2/IRS4
- TNF ..> IKBKB; MAPK9/MAPK10/MAPK8; MTOR
- MAPK9/MAPK10/MAPK8 -| IRS1/IRS2/IRS4 (phosphorylation)
- MAPK9/MAPK10/MAPK8 is linked to Fatty acid (relation type not given)
- IKBKB -| IRS1/IRS2/IRS4 (phosphorylation)
- IKBKB is linked to Fatty acid (relation type not given)
- SOCS1 group (SOCS1, SOCS2, SOCS3, SOCS4) -| IRS1/IRS2/IRS4; INSR
- PRKCE/PRKCD -| IRS1/IRS2/IRS4 (phosphorylation)
- PRKCE/PRKCD is linked to D-Glucose (relation type not given)
- PDX1 => INS
- ABCC8 is linked to ATP (relation type not given)
- ABCC8 ..> CACNA1A group (CACNA1A, CACNA1B, CACNA1C, CACNA1D, CACNA1E, CACNA1G)
- CACNA1A group is linked to INS via Calcium cation
- KCNJ11 is linked to ATP and Potassium cation (relation type not given)
- KCNJ11 ..> CACNA1A group
- MAFA => INS
- SLC2A2 is linked to D-Glucose (relation type not given)
- HKDC1 group (HKDC1, HK2, HK1, HK3, GCK, 100404624 [HK]) is linked to D-Glucose (relation type not given)
- HKDC1 group ..> PKM/PKLR/LOC100389879
- PKM/PKLR/LOC100389879 is linked to Pyruvate (relation type not given)

Genes
- HKDC1 (100385141): hexokinase HKDC1 isoform X1 [K00844; EC 2.7.1.1]
- HK2 (100396473): hexokinase-2 [K00844; EC 2.7.1.1]
- 100404624: LOW QUALITY PROTEIN: hexokinase-1-like [K00844; EC 2.7.1.1]
- HK1 (100413117): hexokinase-1 isoform X1 [K00844; EC 2.7.1.1]
- HK3 (100415061): hexokinase-3 isoform X1 [K00844; EC 2.7.1.1]
- LOC100389879 (100389879): pyruvate kinase PKM-like [K00873; EC 2.7.1.40]
- PKM (100412392): pyruvate kinase PKM isoform X1 [K00873; EC 2.7.1.40]
- PIK3CB (100391655): phosphatidylinositol 4,5-bisphosphate 3-kinase catalytic subunit beta isoform isoform X2 [K00922; EC 2.7.1.153]
- PIK3CD (100398849): phosphatidylinositol 4,5-bisphosphate 3-kinase catalytic subunit delta isoform isoform X1 [K00922; EC 2.7.1.153]
- PIK3CA (100403494): phosphatidylinositol 4,5-bisphosphate 3-kinase catalytic subunit alpha isoform [K00922; EC 2.7.1.153]
- PIK3R1 (100392639): phosphatidylinositol 3-kinase regulatory subunit alpha isoform X2 [K02649]
- PIK3R2 (100406689): phosphatidylinositol 3-kinase regulatory subunit beta [K02649]
- PIK3R3 (100414659): phosphatidylinositol 3-kinase regulatory subunit gamma isoform X2 [K02649]
- TNF (100397484): tumor necrosis factor [K03156]
- CACNA1A (100390599): voltage-dependent P/Q-type calcium channel subunit alpha-1A isoform X1 [K04344]
- MAPK1 (100400700): mitogen-activated protein kinase 1 [K04371; EC 2.7.11.24]
- MAPK3 (100404815): mitogen-activated protein kinase 3 [K04371; EC 2.7.11.24]
- MAPK9 (100387686): mitogen-activated protein kinase 9 isoform X1 [K04440; EC 2.7.11.24]
- MAPK10 (100390109): mitogen-activated protein kinase 10 isoform X7 [K04440; EC 2.7.11.24]
- MAPK8 (100392721): mitogen-activated protein kinase 8 isoform X1 [K04440; EC 2.7.11.24]
- INS (100393089): insulin [K04526]
- INSR (100403400): insulin receptor isoform X4 [K04527; EC 2.7.10.1]
- SOCS1 (100402275): suppressor of cytokine signaling 1 [K04694]
- SOCS2 (100396208): suppressor of cytokine signaling 2 [K04695]
- SOCS3 (100398838): suppressor of cytokine signaling 3 [K04696]
- SOCS4 (100386210): suppressor of cytokine signaling 4 [K04697]
- CACNA1B (100390442): voltage-dependent N-type calcium channel subunit alpha-1B isoform X1 [K04849]
- CACNA1C (100406735): voltage-dependent L-type calcium channel subunit alpha-1C isoform X36 [K04850]
- CACNA1D (100397940): voltage-dependent L-type calcium channel subunit alpha-1D isoform X11 [K04851]
- CACNA1E (100406548): voltage-dependent R-type calcium channel subunit alpha-1E isoform X1 [K04852]
- CACNA1G (100415104): voltage-dependent T-type calcium channel subunit alpha-1G isoform X10 [K04854]
- KCNJ11 (100401039): potassium voltage-gated channel subfamily J member 11 [K05004]
- ABCC8 (100386093): ATP binding cassette subfamily C member 8 [K05032]
- PRKCD (100395399): protein kinase C delta type [K06068; EC 2.7.11.13]
- IRS2 (100404822): insulin receptor substrate 2 [K07187]
- SLC2A4 (100396530): solute carrier family 2, facilitated glucose transporter member 4 isoform X1 [K07191]
- MTOR (100406608): serine/threonine-protein kinase mTOR [K07203; EC 2.7.11.1]
- IKBKB (100393096): inhibitor of nuclear factor kappa-B kinase subunit beta isoform X2 [K07209; EC 2.7.11.10]
- ADIPOQ (100407614): adiponectin isoform X1 [K07296]
- SLC2A2 (100397713): solute carrier family 2, facilitated glucose transporter member 2 isoform X1 [K07593]
- PDX1 (100404648): pancreatic and duodenal homeobox 1 [K07594]
- MAFA (103788594): transcription factor MafA [K07595]
- PKLR (100391903): pyruvate kinase PKLR isoform X3 [K12406; EC 2.7.1.40]
- GCK (100409392): hexokinase-4 isoform X1 [K12407; EC 2.7.1.2]
- IRS1 (100387742): insulin receptor substrate 1 [K16172]
- IRS4 (100410200): insulin receptor substrate 4 [K17446]
- PRKCE (100388620): protein kinase C epsilon type isoform X1 [K18050; EC 2.7.11.13]
- PRKCZ (100394749): protein kinase C zeta type isoform X2 [K18952; EC 2.7.11.13]
